Ubiquitin mediated proteolysis - Hemicordylus capensis (graceful crag lizard)
KEGG pathway hcg04120
Organism: Hemicordylus capensis (graceful crag lizard) (Eukaryotes > Animals > Reptiles > Squamata)
Projected from a reference pathway through KEGG orthologs, so not all of it need apply to this organism.
Class: Genetic Information Processing > Folding, sorting and degradation

[Genes]
UBE2R2 (128345077): ubiquitin-conjugating enzyme E2 R2 [K02207; EC 2.3.2.23]
CDC34 (128347386): ubiquitin-conjugating enzyme E2 R1 [K02207; EC 2.3.2.23]
UBA52 (128345686): ubiquitin-large subunit ribosomal protein L40e [K02927]
RPS27A (128323313): ubiquitin-40S ribosomal protein S27a [K02977]
SKP1 (128344518): S-phase kinase-associated protein 1 [K03094]
TRAF6 (128341705): TNF receptor-associated factor 6 isoform X1 [K03175; EC 2.3.2.27]
UBA7 (128344880): ubiquitin-like modifier-activating enzyme 7 isoform X1 [K03178; EC 6.2.1.45]
UBA1 (128346918): ubiquitin-like modifier-activating enzyme 1 isoform X1 [K03178; EC 6.2.1.45]
CUL1 (128331827): cullin-1 [K03347]
ANAPC1 (128352933): anaphase-promoting complex subunit 1 [K03348]
ANAPC2 (128339119): anaphase-promoting complex subunit 2 [K03349]
CDC27 (128330408): anaphase-promoting complex subunit 3 [K03350]
ANAPC4 (128326102): anaphase-promoting complex subunit 4 [K03351]
ANAPC5 (128338220): anaphase-promoting complex subunit 5 [K03352]
CDC16 (128350772): anaphase-promoting complex subunit 6 [K03353]
ANAPC7 (128337890): anaphase-promoting complex subunit 7 [K03354]
CDC23 (128347144): anaphase-promoting complex subunit 8 [K03355]
ANAPC10 (128326197): anaphase-promoting complex subunit 10 [K03357]
ANAPC11 (128344185): anaphase-promoting complex subunit 11 [K03358]
CDC26 (128338877): anaphase-promoting complex subunit 12 [K03359]
FBXW11 (128340112): F-box/WD repeat-containing protein 11 isoform X1 [K03362]
BTRC (128350101): F-box/WD repeat-containing protein 1A isoform X1 [K03362]
CDC20 (128325434): cell division cycle 20, cofactor of APC complex [K03363]
FZR1 (128342913): cell division cycle 20-like protein 1, cofactor of APC complex [K03364]
RBX1 (128327088): E3 ubiquitin-protein ligase RBX1 [K03868; EC 2.3.2.32]
CUL3 (128350843): cullin 3 [K03869]
CUL2 (128329115): cullin 2 [K03870]
VHL (128347830): von Hippel-Lindau disease tumor supressor [K03871]
ELOC (128323443): elongin-C [K03872]
ELOB (128329786): elongin-B [K03873]
SKP2 (128344661): F-box and leucine-rich repeat protein 1 (S-phase kinase-associated protein 2) [K03875]
MAP3K1 (128346246): mitogen-activated protein kinase kinase kinase 1 isoform X1 [K04416; EC 2.7.11.25]
SIAH1 (128334220): E3 ubiquitin-protein ligase SIAH1 isoform X1 [K04506; EC 2.3.2.27]
UBE2L3 (128337861): ubiquitin-conjugating enzyme E2 L3 isoform X1 [K04552; EC 2.3.2.23]
UBE2L6 (128342085): ubiquitin/ISG15-conjugating enzyme E2 L6 [K04552; EC 2.3.2.23]
UBE2J2 (128338655): ubiquitin-conjugating enzyme E2 J2 [K04554; EC 2.3.2.23]
UBE2G2 (128351479): ubiquitin-conjugating enzyme E2 G2 isoform X1 [K04555; EC 2.3.2.23]
PRKN (128344625): E3 ubiquitin-protein ligase parkin isoform X1 [K04556; EC 2.3.2.31]
UBE2K (128326241): ubiquitin-conjugating enzyme E2 K isoform X1 [K04649; EC 2.3.2.23]
SMURF1 (128336483): E3 ubiquitin-protein ligase SMURF1 isoform X1 [K04678; EC 2.3.2.26]
SMURF2 (128345072): E3 ubiquitin-protein ligase SMURF2 isoform X1 [K04678; EC 2.3.2.26]
SOCS1 (128336612): suppressor of cytokine signaling 1 [K04694]
128330526: suppressor of cytokine signaling 3 [K04696]
SOCS3 (128345045): suppressor of cytokine signaling 3 isoform X1 [K04696]
PIAS1 (128334984): E3 SUMO-protein ligase PIAS1 [K04706; EC 2.3.2.-]
CBL (128333589): E3 ubiquitin-protein ligase CBL isoform X1 [K04707; EC 2.3.2.27]
XIAP (128335667): E3 ubiquitin-protein ligase XIAP isoform X1 [K04725; EC 2.3.2.27]
WWP2 (128334392): NEDD4-like E3 ubiquitin-protein ligase WWP2 isoform X1 [K05630; EC 2.3.2.26]
ITCH (128322438): E3 ubiquitin-protein ligase Itchy homolog [K05632; EC 2.3.2.26]
WWP1 (128322910): NEDD4-like E3 ubiquitin-protein ligase WWP1 isoform X1 [K05633; EC 2.3.2.26]
MDM2 (128327319): E3 ubiquitin-protein ligase Mdm2 isoform X1 [K06643; EC 2.3.2.27]
UBE2C (128323986): ubiquitin-conjugating enzyme E2 C [K06688; EC 2.3.2.23]
UBE2D2 (128323300): ubiquitin-conjugating enzyme E2 D2 isoform X1 [K06689; EC 2.3.2.23]
UBE2D3 (128327417): ubiquitin-conjugating enzyme E2 D3 isoform X1 [K06689; EC 2.3.2.23]
UBE2D1 (128349087): ubiquitin-conjugating enzyme E2 D1 isoform X1 [K06689; EC 2.3.2.23]
128326848: Rho-related BTB domain-containing protein 1/2 [K07868]
RHOBTB2 (128333679): Rho-related BTB domain-containing protein 1/2 [K07868]
RHOBTB1 (128352117): Rho-related BTB domain-containing protein 1/2 [K07868]
MID1 (128350260): E3 ubiquitin-protein ligase Midline-1 isoform X1 [K08285; EC 2.3.2.27]
UBB (128335927): polyubiquitin-B [K08770]
128335992: polyubiquitin-C [K08770]
UBC (128337883): polyubiquitin-C [K08770]
STUB1 (128336656): E3 ubiquitin-protein ligase CHIP isoform X1 [K09561; EC 2.3.2.27]
128335181: protein PML-like isoform X1 [K10054; EC 2.3.2.-]
FBXO2 (128338435): F-box protein 2 [K10099]
DDB2 (128327518): DNA damage-binding protein 2 isoform X1 [K10140]
COP1 (128323660): E3 ubiquitin-protein ligase COP1 isoform X1 [K10143; EC 2.3.2.27]
RCHY1 (128329506): RING finger and CHY zinc finger domain-containing protein 1 isoform X1 [K10144; EC 2.3.2.27]
FBXW7 (128326624): F-box/WD repeat-containing protein 7 isoform X1 [K10260]
128350065: F-box/WD repeat-containing protein 7-like isoform X1 [K10260]
FBXW8 (128337987): F-box and WD-40 domain protein 8 [K10264]
KLHL13 (128335529): kelch-like protein 9/13 [K10447]
128338837: kelch-like protein 9/13 [K10447]
KEAP1 (128346339): kelch-like protein 19 [K10456]
ERCC8 (128343628): DNA excision repair protein ERCC-8 [K10570]
DET1 (128334868): de-etiolated-1 [K10571]
UBE2A (128335297): ubiquitin-conjugating enzyme E2 A [K10573; EC 2.3.2.23]
UBE2B (128346613): ubiquitin-conjugating enzyme E2 B isoform X1 [K10574; EC 2.3.2.23]
128322866: ubiquitin-conjugating enzyme E2 G1-like [K10575; EC 2.3.2.23]
UBE2G1 (128336093): ubiquitin-conjugating enzyme E2 G1 [K10575; EC 2.3.2.23]
UBE2H (128327020): ubiquitin-conjugating enzyme E2 H isoform X1 [K10576; EC 2.3.2.23]
UBE2I (128336606): ubiquitin-conjugating enzyme E2 I [K10577]
UBE2J1 (128341188): ubiquitin-conjugating enzyme E2 J1 [K10578; EC 2.3.2.23]
UBE2M (128330364): NEDD8-conjugating enzyme Ubc12 [K10579; EC 2.3.2.34]
UBE2N (128327585): ubiquitin-conjugating enzyme E2 N isoform X1 [K10580; EC 2.3.2.23]
UBE2O (128343242): (E3-independent) E2 ubiquitin-conjugating enzyme isoform X1 [K10581; EC 2.3.2.24]
UBE2QL1 (128323101): ubiquitin-conjugating enzyme E2Q-like protein 1 [K10582; EC 2.3.2.23]
UBE2Q2 (128335023): ubiquitin-conjugating enzyme E2 Q2 isoform X1 [K10582; EC 2.3.2.23]
UBE2Q1 (128336970): ubiquitin-conjugating enzyme E2 Q1 isoform X1 [K10582; EC 2.3.2.23]
UBE2S (128332116): ubiquitin-conjugating enzyme E2 S [K10583; EC 2.3.2.23]
UBE2U (128324810): ubiquitin-conjugating enzyme E2 U isoform X1 [K10584; EC 2.3.2.23]
UBE2Z (128331546): ubiquitin-conjugating enzyme E2 Z [K10585; EC 2.3.2.23]
BIRC6 (128348120): baculoviral IAP repeat-containing protein 6 isoform X1 [K10586; EC 2.3.2.23]
UBE3A (128350430): ubiquitin-protein ligase E3A [K10587; EC 2.3.2.26]
UBE3B (128337981): ubiquitin-protein ligase E3B isoform X1 [K10588; EC 2.3.2.26]
UBE3C (128330166): ubiquitin-protein ligase E3C [K10589; EC 2.3.2.26]
TRIP12 (128348908): E3 ubiquitin-protein ligase TRIP12 isoform X1 [K10590; EC 2.3.2.26]
NEDD4 (128334944): E3 ubiquitin-protein ligase NEDD4 isoform X1 [K10591; EC 2.3.2.26]
HUWE1 (128344585): E3 ubiquitin-protein ligase HUWE1 isoform X1 [K10592; EC 2.3.2.26]
UBR5 (128322058): E3 ubiquitin-protein ligase UBR5 isoform X1 [K10593; EC 2.3.2.26]
HERC1 (128335057): probable E3 ubiquitin-protein ligase HERC1 isoform X1 [K10594; EC 2.3.2.26]
HERC2 (128349579): E3 ubiquitin-protein ligase HERC2 isoform X1 [K10595; EC 2.3.2.26]
UBE4A (128333634): ubiquitin conjugation factor E4 A isoform X1 [K10596; EC 2.3.2.27]
UBE4B (128338548): ubiquitin conjugation factor E4 B isoform X1 [K10597; EC 2.3.2.27]
PPIL2 (128337810): RING-type E3 ubiquitin-protein ligase PPIL2 isoform X1 [K10598; EC 5.2.1.8]
PRPF19 (128340070): pre-mRNA-processing factor 19 [K10599; EC 2.3.2.27]
UBOX5 (128328031): U-box domain-containing protein 5 [K10600; EC 2.3.2.27]
SYVN1 (128337441): E3 ubiquitin-protein ligase synoviolin [K10601; EC 2.3.2.27]
NHLRC1 (128323748): E3 ubiquitin-protein ligase NHLRC1 [K10602; EC 2.3.2.27]
AIRE (128351559): autoimmune regulator [K10603]
MGRN1 (128336752): E3 ubiquitin-protein ligase MGRN1 isoform X1 [K10604; EC 2.3.2.27]
BRCA1 (128329255): breast cancer type 1 susceptibility protein isoform X1 [K10605; EC 2.3.2.27]
FANCL (128323441): E3 ubiquitin-protein ligase FANCL isoform X1 [K10606; EC 2.3.2.27]
TRIM32 (128338814): E3 ubiquitin-protein ligase TRIM32 [K10607; EC 2.3.2.27]
TRIM37 (128336019): E3 ubiquitin-protein ligase TRIM37 isoform X1 [K10608; EC 2.3.2.27]
CUL4B (128335476): cullin-4B isoform X1 [K10609]
CUL4A (128349892): cullin-4A isoform X1 [K10609]
DDB1 (128339547): DNA damage-binding protein 1 [K10610]
RNF7 (128350680): RING-box protein 2 [K10611]
CUL5 (128351433): cullin 5 [K10612]
HERC3 (128326954): probable E3 ubiquitin-protein ligase HERC3 isoform X1 [K10614; EC 2.3.2.26]
HERC4 (128350005): probable E3 ubiquitin-protein ligase HERC4 isoform X1 [K10615; EC 2.3.2.26]
SAE1 (128332723): SUMO-activating enzyme subunit 1 isoform X1 [K10684; EC 6.2.1.45]
UBA2 (128334413): SUMO-activating enzyme subunit 2 isoform X1 [K10685; EC 6.2.1.45]
UBA3 (128343538): NEDD8-activating enzyme E1 catalytic subunit isoform X1 [K10686; EC 6.2.1.64]
UBE2F (128339415): NEDD8-conjugating enzyme UBE2F isoform X1 [K10687; EC 2.3.2.34]
UBE2W (128323442): ubiquitin-conjugating enzyme E2 W isoform X1 [K10688; EC 2.3.2.23, 2.3.2.25]
UBA6 (128329445): ubiquitin-like modifier-activating enzyme 6 isoform X1 [K10699; EC 6.2.1.45]
ANAPC13 (128350659): anaphase-promoting complex subunit 13 [K12456]
NEDD4L (128341813): E3 ubiquitin-protein ligase NEDD4-like isoform X1 [K13305; EC 2.3.2.26]
BIRC2 (128350175): baculoviral IAP repeat-containing protein 2 isoform X1 [K16060]
BIRC7 (128352899): baculoviral IAP repeat-containing protein 7/8 [K16061]
PIAS2 (128342149): E3 SUMO-protein ligase PIAS2 [K16063; EC 2.3.2.-]
PIAS3 (128337569): E3 SUMO-protein ligase PIAS3 [K16064; EC 2.3.2.-]
PIAS4 (128346955): E3 SUMO-protein ligase PIAS4 isoform X1 [K16065; EC 2.3.2.27]
UBE2E2 (128329867): ubiquitin-conjugating enzyme E2 E2 isoform X1 [K20217; EC 2.3.2.23]
UBE2E1 (128329932): ubiquitin-conjugating enzyme E2 E1 [K20217; EC 2.3.2.23]
UBE2E3 (128333676): ubiquitin-conjugating enzyme E2 E3 isoform X1 [K20217; EC 2.3.2.23]
CBLC (128333041): E3 ubiquitin-protein ligase CBL-C [K22517; EC 2.3.2.27]
CBLB (128350878): E3 ubiquitin-protein ligase CBL-B isoform X1 [K22517; EC 2.3.2.27]
ANAPC15 (128352482): anaphase-promoting complex subunit 15 [K25228]
ANAPC16 (128350017): anaphase-promoting complex subunit 16 [K25229]
